Histidine biosynthesis in Lichenicola cladoniae PAMC 26569

Genome GCF_013201075.1 (Alphaproteobacteria); 9 of 11 orthologous groups present.

- PrsA, Phosphoribosylpyrophosphate synthetase (COG0462; EC 2.7.6.1): HN018_RS16535 (WP_171833041.1, 310 aa), HN018_RS18330 (WP_171835173.1, 310 aa)
  D-ribose 5-phosphate + ATP = 5-phospho-alpha-D-ribose 1-diphosphate + AMP + H(+)
- HisG, ATP phosphoribosyltransferase (COG0040; EC 2.4.2.17): HN018_RS10350 (WP_171833935.1, 238 aa)
  1-(5-phospho-beta-D-ribosyl)-ATP + diphosphate = 5-phospho-alpha-D-ribose 1-diphosphate + ATP
- HisI2, Phosphoribosyl-ATP pyrophosphohydrolase (COG0140; EC 3.6.1.31): HN018_RS16120 (WP_171833107.1, 141 aa), HN018_RS17065 (WP_239478775.1, 172 aa)
  1-(5-phospho-beta-D-ribosyl)-ATP + H2O = 1-(5-phospho-beta-D-ribosyl)-5'-AMP + diphosphate + H(+)
- HisI1, Phosphoribosyl-AMP cyclohydrolase (COG0139; EC 3.5.4.19): HN018_RS11635 (WP_171835547.1, 132 aa)
  1-(5-phospho-beta-D-ribosyl)-5'-AMP + H2O = 1-(5-phospho-beta-D-ribosyl)-5-[(5-phospho-beta-D-ribosylamino)methylideneamino]imidazole-4-carboxamide
- HisA, Phosphoribosylformimino-5-aminoimidazole carboxamide ribonucleotide (ProFAR) isomerase (COG0106; EC 5.3.1.16): HN018_RS17055 (WP_171832954.1, 454 aa)
  1-(5-phospho-beta-D-ribosyl)-5-[(5-phospho-beta-D-ribosylamino)methylideneamino]imidazole-4-carboxamide = 5-[(5-phospho-1-deoxy-D-ribulos-1-ylimino)methylamino]-1-(5-phospho-beta-D-ribosyl)imidazole-4-carboxamide
- HisF, Imidazole glycerol-phosphate, synthase subunit (COG0107; EC 4.3.2.10): HN018_RS17060 (WP_171832953.1, 260 aa)
  5-[(5-phospho-1-deoxy-D-ribulos-1-ylimino)methylamino]-1-(5-phospho-beta-D-ribosyl)imidazole-4-carboxamide + L-glutamine = D-erythro-1-(imidazol-4-yl)glycerol 3-phosphate + 5-amino-1-(5-phospho-beta-D-ribosyl)imidazole-4-carboxamide + L-glutamate + H(+)
- HisH, Imidazole glycerol-phosphate synthase, glutamine amidotransferase subunit (COG0118; EC 4.3.2.10): HN018_RS17050 (WP_239478774.1, 223 aa)
  5-[(5-phospho-1-deoxy-D-ribulos-1-ylimino)methylamino]-1-(5-phospho-beta-D-ribosyl)imidazole-4-carboxamide + L-glutamine = D-erythro-1-(imidazol-4-yl)glycerol 3-phosphate + 5-amino-1-(5-phospho-beta-D-ribosyl)imidazole-4-carboxamide + L-glutamate + H(+)
- HisB2, Imidazole glycerol-phosphate dehydratase (COG0131; EC 4.2.1.19): HN018_RS17045 (WP_171832956.1, 213 aa)
  D-erythro-1-(imidazol-4-yl)glycerol 3-phosphate = 3-(imidazol-4-yl)-2-oxopropyl phosphate + H2O
- HisD, Histidinol dehydrogenase (COG0141; EC 1.1.1.23): HN018_RS10345 (WP_171833936.1, 433 aa)
  L-histidinol + 2 NAD(+) + H2O = L-histidine + 2 NADH + 3 H(+)
Not found in this genome: HisB1/GmhB (COG0241), HIS2 (COG1387)
